One subsystem of EMBL GEMs Collimonas pratensis Ter91, a genome-scale metabolic model of Collimonas pratensis Ter91: 4 reactions and 8 genes.
The model file names no subsystems; reactions are grouped by the subsystem or pathway that their identifiers have in BiGG, VMH, KEGG or MetaCyc, so a group may be only a fragment of its pathway.

reaction | equation | compartment | EC | gene rule | PMID
Methylglyoxal synthase | Dihydroxyacetone phosphate → Methylglyoxal + Phosphate | cytosol | 4.2.3.3 | WP_061939676.1 (can also be spontaneous) | -
Aldose reductase (methylglyoxal) | H+ + Methylglyoxal + NADPH → Acetol + NADP+ | cytosol | 1.1.1.- | WP_061935360.1 or WP_061938561.1 or WP_061942919.1 | -
Lactoylglutathione lyase | Reduced glutathione + Methylglyoxal → (R)-S-Lactoylglutathione | cytosol | 4.4.1.5 | WP_061940378.1 or WP_061943411.1 | -
Hydroxyacylglutathione hydrolase | H2O + (R)-S-Lactoylglutathione → Reduced glutathione + H+ + D-Lactate | cytosol | 3.1.2.6 | WP_061941992.1 or WP_061942670.1 | -

Subsystem: Methylglyoxal Metabolism